Acetyl-CoA biosynthesis in Weissella muntiaci

Class: Metabolic intermediate biosynthesis. Proteins placed by automatic annotation (unreviewed entries).

Sub-pathway: acetyl-CoA from acetate
Step 1 of 2: acetate kinase (EC 2.7.2.1). Genes: ackA (ESZ50_03390, A0A6C2C7Z1)
  acetate + ATP = acetyl phosphate + ADP [RHEA:11352]
